Pinene, camphor and geraniol degradation - Hyphomicrobium denitrificans ATCC 51888
KEGG pathway hdn00907
Organism: Hyphomicrobium denitrificans ATCC 51888 (Prokaryotes > Bacteria > Alphaproteobacteria > Hyphomicrobium)
Projected from a reference pathway through KEGG orthologs, so not all of it need apply to this organism.
Class: Metabolism > Metabolism of terpenoids and polyketides

Reactions
* Geraniol => Geranial. Geraniol + NADP+ <=> Geranial + NADPH + H+ (R03581, EC 1.1.1.183). Catalysed by alcohol/geraniol dehydrogenase (NADP+): Hden_2510.
* (2E)-5-Methylhexa-2,4-dienoyl-CoA => 3-Hydroxy-5-methylhex-4-enoyl-CoA. (2E)-5-Methylhexa-2,4-dienoyl-CoA + H2O <=> 3-Hydroxy-5-methylhex-4-enoyl-CoA (R08093, EC 4.2.1.17). Catalysed by 3-hydroxyacyl-CoA dehydrogenase / enoyl-CoA hydratase / 3-hydroxybutyryl-CoA epimerase: Hden_1403.
* 3-Hydroxy-5-methylhex-4-enoyl-CoA => 5-Methyl-3-oxo-4-hexenoyl-CoA. 3-Hydroxy-5-methylhex-4-enoyl-CoA + NAD+ <=> 5-Methyl-3-oxo-4-hexenoyl-CoA + NADH + H+ (R08094, EC 1.1.1.35). Catalysed by 3-hydroxyacyl-CoA dehydrogenase / enoyl-CoA hydratase / 3-hydroxybutyryl-CoA epimerase: Hden_1403.
* cis-2-Methyl-5-isopropylhexa-2,5-dienoyl-CoA => 3-Hydroxy-2,6-dimethyl-5-methylene-heptanoyl-CoA. cis-2-Methyl-5-isopropylhexa-2,5-dienoyl-CoA + H2O <=> 3-Hydroxy-2,6-dimethyl-5-methylene-heptanoyl-CoA (R06411, EC 4.2.1.17). Catalysed by 3-hydroxyacyl-CoA dehydrogenase / enoyl-CoA hydratase / 3-hydroxybutyryl-CoA epimerase: Hden_1403.
* trans-2-Methyl-5-isopropylhexa-2,5-dienoyl-CoA => 3-Hydroxy-2,6-dimethyl-5-methylene-heptanoyl-CoA. trans-2-Methyl-5-isopropylhexa-2,5-dienoyl-CoA + H2O <=> 3-Hydroxy-2,6-dimethyl-5-methylene-heptanoyl-CoA (R06412, EC 4.2.1.17). Catalysed by 3-hydroxyacyl-CoA dehydrogenase / enoyl-CoA hydratase / 3-hydroxybutyryl-CoA epimerase: Hden_1403.
* Nerol => cis-Citral. Nerol + NADP+ <=> cis-Citral + NADPH + H+ (R08083, EC 1.1.1.183). Catalysed by alcohol/geraniol dehydrogenase (NADP+): Hden_2510.
* Links (R)-(+)-Citronellal and Citronellate. (R)-(+)-Citronellal + NAD+ + H2O <=> Citronellate + NADH + H+ (R08087, EC 1.2.1.-). Catalysed by citronellol/citronellal dehydrogenase: Hden_1980.
* Links (S)-(-)-Citronellal and Citronellate. (S)-(-)-Citronellal + NAD+ + H2O <=> Citronellate + NADH + H+ (R08096, EC 1.2.1.-). Catalysed by citronellol/citronellal dehydrogenase: Hden_1980.
* Links beta-Citronellol and (R)-(+)-Citronellal. beta-Citronellol + NAD+ <=> (R)-(+)-Citronellal + NADH + H+ (R10125, EC 1.1.1.-). Catalysed by citronellol/citronellal dehydrogenase: Hden_1980.
* Links (-)-Citronellol and (S)-(-)-Citronellal. (-)-Citronellol + NAD+ <=> (S)-(-)-Citronellal + NADH + H+ (R10126, EC 1.1.1.-). Catalysed by citronellol/citronellal dehydrogenase: Hden_1980.
